Pentose phosphate pathway in Ignisphaera aggregans DSM 17230

Genome GCA_000145985.1 (Crenarchaeota); 2 of 8 orthologous groups present.

- RpiA, Ribose 5-phosphate isomerase A (COG0120; EC 5.3.1.6): Igag_0051 (ADM26904.1, 234 aa)
  aldehydo-D-ribose 5-phosphate = D-ribulose 5-phosphate
- RpiB, Ribose 5-phosphate isomerase B (COG0698; EC 5.3.1.6): Igag_1709 (ADM28506.1, 158 aa)
  aldehydo-D-ribose 5-phosphate = D-ribulose 5-phosphate
Not found in this genome: Zwf (COG0364), Pgl (COG0363), Gnd (COG0362), Rpe (COG0036), TktA (COG0021), TalB (COG0176)
